L-valine biosynthesis in Cereibacter changlensis JA139

Class: Amino-acid biosynthesis. Proteins placed by automatic annotation (unreviewed entries).

Sub-pathway: L-valine from pyruvate
Step 1 of 4: acetolactate synthase (EC 2.2.1.6). Genes: C5F48_15865 (A0A2T4JS66), C5F48_15860 (A0A2T4JSF6)
  2 pyruvate + H(+) = (2S)-2-acetolactate + CO2 [RHEA:25249]
Step 2 of 4: ketol-acid reductoisomerase (NADP(+)) (EC 1.1.1.86); ketol-acid reductoisomerase [NAD(P)(+)] (EC 1.1.1.383). Genes: ilvC (C5F48_13065, A0A2T4JTT9)
  (2R)-2,3-dihydroxy-3-methylbutanoate + NADP(+) = (2S)-2-acetolactate + NADPH + H(+) [RHEA:22068]
  (2R,3R)-2,3-dihydroxy-3-methylpentanoate + NADP(+) = (S)-2-ethyl-2-hydroxy-3-oxobutanoate + NADPH + H(+) [RHEA:13493]
Step 3 of 4: dihydroxy-acid dehydratase (EC 4.2.1.9). Genes: ilvD (C5F48_02025, A0A2T4JZQ7)
  (2R)-2,3-dihydroxy-3-methylbutanoate = 3-methyl-2-oxobutanoate + H2O [RHEA:24809]
  (2R,3R)-2,3-dihydroxy-3-methylpentanoate = (S)-3-methyl-2-oxopentanoate + H2O [RHEA:27694]
Step 3 of 4: dihydroxy-acid dehydratase (EC 4.2.1.9). Genes: ilvD (C5F48_17605, A0A2T4JR91)
  (2R,3R)-2,3-dihydroxy-3-methylpentanoate = (S)-3-methyl-2-oxopentanoate + H2O [RHEA:27694]
  (2R)-2,3-dihydroxy-3-methylbutanoate = 3-methyl-2-oxobutanoate + H2O [RHEA:24809]
Step 4 of 4: branched-chain-amino-acid transaminase (EC 2.6.1.42). Genes: ilvE (C5F48_00175, A0A2T4K0N4)
  L-leucine + 2-oxoglutarate = 4-methyl-2-oxopentanoate + L-glutamate [RHEA:18321]
  L-isoleucine + 2-oxoglutarate = (S)-3-methyl-2-oxopentanoate + L-glutamate [RHEA:24801]
  L-valine + 2-oxoglutarate = 3-methyl-2-oxobutanoate + L-glutamate [RHEA:24813]
